Pathway: Arginine biosynthesis - Struthio camelus australis (South African ostrich)
KEGG pathway scam00220
Organism: Struthio camelus australis (South African ostrich) (Eukaryotes > Animals > Birds > Palaeognathae)
The steps and any description are KEGG's general ones. This genome's genes are matched to them by orthology.
Class: Metabolism > Amino acid metabolism

## Urea cycle (module M00029, partly present)
1. Ammonia => Carbamoyl phosphate. 2 ATP + Ammonia + CO2 + H2O <=> 2 ADP + Orthophosphate + Carbamoyl phosphate (R00149, EC 6.3.4.16). Catalysed by carbamoyl-phosphate synthase (ammonia): CPS1 (104153019).
2. Carbamoyl phosphate + L-Ornithine => L-Citrulline. Carbamoyl phosphate + L-Ornithine <=> Orthophosphate + L-Citrulline (R01398, EC 2.1.3.3). Catalysed by ornithine carbamoyltransferase: OTC (104151456).
3. L-Citrulline + L-Aspartate => N-(L-Arginino)succinate. Reaction R01954. No gene is listed for this step.
4. N-(L-Arginino)succinate => L-Arginine + Fumarate. N-(L-Arginino)succinate <=> Fumarate + L-Arginine (R01086, EC 4.3.2.1). Catalysed by argininosuccinate lyase: ASL (104144740), 104144741.
5. L-Arginine => L-Ornithine + Urea. L-Arginine + H2O <=> L-Ornithine + Urea (R00551, EC 3.5.3.1). Catalysed by arginase: ARG2 (104140242).

## Further reactions
* Ammonia => L-Glutamine. ATP + L-Glutamate + Ammonia <=> ADP + Orthophosphate + L-Glutamine (R00253, EC 6.3.1.2). Catalysed by glutamine synthetase: 104139777, GLUL (104142667).
* L-Glutamate <=> Ammonia. L-Glutamate + NAD+ + H2O <=> 2-Oxoglutarate + Ammonia + NADH + H+ (R00243, EC 1.4.1.3). Catalysed by glutamate dehydrogenase (NAD(P)+): GLUD1 (104151127).
* L-Glutamate <=> Ammonia. L-Glutamate + NADP+ + H2O <=> 2-Oxoglutarate + Ammonia + NADPH + H+ (R00248, EC 1.4.1.3). Catalysed by glutamate dehydrogenase (NAD(P)+): GLUD1.
* L-Arginine <=> L-Citrulline. 2 L-Arginine + 4 Oxygen + 3 NADPH + 3 H+ <=> 2 Nitric oxide + 2 L-Citrulline + 3 NADP+ + 4 H2O (R00557, EC 1.14.13.39). Catalysed by nitric-oxide synthase, brain: NOS1 (104144123); nitric-oxide synthase, inducible: NOS2 (104154153).
* L-Glutamine => Ammonia. L-Glutamine + H2O <=> L-Glutamate + Ammonia (R00256, EC 3.5.1.2). Catalysed by glutaminase: GLS (104143403).
* 2-Oxoglutarate => L-Glutamate. L-Alanine + 2-Oxoglutarate <=> Pyruvate + L-Glutamate (R00258, EC 2.6.1.2). Catalysed by alanine transaminase: GPT2 (104146344), 104139660.
* 2-Oxoglutarate => L-Glutamate. L-Aspartate + 2-Oxoglutarate <=> Oxaloacetate + L-Glutamate (R00355, EC 2.6.1.1). Catalysed by aspartate aminotransferase, cytoplasmic: GOT1 (104145955); aspartate aminotransferase, mitochondrial: GOT2 (104147188).
